A KEGG organism pathway
Organism: Winmispira thermophila DSM 6192 (Prokaryotes > Bacteria > Spirochaetota > Winmispira)
The steps and any description are KEGG's general ones. This genome's genes are matched to them by orthology.

[Reaction sequence 1]
(1) Pimeloyl-[acyl-carrier protein] => 8-Amino-7-oxononanoate. Pimeloyl-[acyl-carrier protein] + L-Alanine <=> 8-Amino-7-oxononanoate + Acyl-carrier protein + CO2 (R10124, EC 2.3.1.47). Catalysed by 8-amino-7-oxononanoate synthase: STHERM_c13260.
(2) New starting compound: Pimeloyl-CoA => 8-Amino-7-oxononanoate. Pimeloyl-CoA + L-Alanine <=> 8-Amino-7-oxononanoate + CoA + CO2 (R03210, EC 2.3.1.47). Catalysed by 8-amino-7-oxononanoate synthase: STHERM_c13260.
(3) 8-Amino-7-oxononanoate => 7,8-Diaminononanoate. S-Adenosyl-L-methionine + 8-Amino-7-oxononanoate <=> S-Adenosyl-4-methylthio-2-oxobutanoate + 7,8-Diaminononanoate (R03231, EC 2.6.1.62). Catalysed by adenosylmethionine---8-amino-7-oxononanoate aminotransferase: STHERM_c13250.
(4) 7,8-Diaminononanoate => Dethiobiotin. ATP + 7,8-Diaminononanoate + CO2 <=> ADP + Orthophosphate + Dethiobiotin (R03182, EC 6.3.3.3). Catalysed by dethiobiotin synthetase: STHERM_c13290.
(5) Dethiobiotin => Biotin. Dethiobiotin + Sulfur donor + 2 S-Adenosyl-L-methionine + 2 e- + 2 H+ <=> Biotin + 2 L-Methionine + 2 5'-Deoxyadenosine (R01078, EC 2.8.1.6). Catalysed by biotin synthase: STHERM_c12140, STHERM_c17990.

[Reaction sequence 2 (genes listed for only part of it)]
(1) Malonyl-[acyl-carrier protein] => Malonyl-[acp] methyl ester. S-Adenosyl-L-methionine + Malonyl-[acyl-carrier protein] <=> S-Adenosyl-L-homocysteine + Malonyl-[acp] methyl ester (R09543, EC 2.1.1.197). Catalysed by malonyl-CoA O-methyltransferase: bioC (STHERM_c13280).
(2) Malonyl-[acp] methyl ester => 3-Ketoglutaryl-[acp] methyl ester. Malonyl-[acp] methyl ester + Malonyl-[acyl-carrier protein] <=> 3-Ketoglutaryl-[acp] methyl ester + CO2 + Acyl-carrier protein (R10115, EC 2.3.1.179). Catalysed by 3-oxoacyl-[acyl-carrier-protein] synthase II: STHERM_c21530.
(3) 3-Ketoglutaryl-[acp] methyl ester => 3-Hydroxyglutaryl-[acp] methyl ester. 3-Ketoglutaryl-[acp] methyl ester + NADPH + H+ <=> 3-Hydroxyglutaryl-[acp] methyl ester + NADP+ (R10116, EC 1.1.1.100). Catalysed by 3-oxoacyl-[acyl-carrier protein] reductase: STHERM_c00440, STHERM_c04220, STHERM_c11820, STHERM_c21540.
(4) 3-Hydroxyglutaryl-[acp] methyl ester => Enoylglutaryl-[acp] methyl ester. 3-Hydroxyglutaryl-[acp] methyl ester <=> Enoylglutaryl-[acp] methyl ester + H2O (R10117, EC 4.2.1.59). Catalysed by 3-hydroxyacyl-[acyl-carrier-protein] dehydratase: fabZ (STHERM_c08550).
(5) Enoylglutaryl-[acp] methyl ester => Glutaryl-[acp] methyl ester. Reaction R10118. No gene is listed for this step.
(6) Glutaryl-[acp] methyl ester => 3-Ketopimeloyl-[acp] methyl ester. Glutaryl-[acp] methyl ester + Malonyl-[acyl-carrier protein] <=> 3-Ketopimeloyl-[acp] methyl ester + CO2 + Acyl-carrier protein (R10119, EC 2.3.1.179). Catalysed by 3-oxoacyl-[acyl-carrier-protein] synthase II: STHERM_c21530.
(7) 3-Ketopimeloyl-[acp] methyl ester => 3-Hydroxypimeloyl-[acp] methyl ester. 3-Ketopimeloyl-[acp] methyl ester + NADPH + H+ <=> 3-Hydroxypimeloyl-[acp] methyl ester + NADP+ (R10120, EC 1.1.1.100). Catalysed by 3-oxoacyl-[acyl-carrier protein] reductase: STHERM_c00440, STHERM_c04220, STHERM_c11820, STHERM_c21540.
(8) 3-Hydroxypimeloyl-[acp] methyl ester => Enoylpimeloyl-[acp] methyl ester. 3-Hydroxypimeloyl-[acp] methyl ester <=> Enoylpimeloyl-[acp] methyl ester + H2O (R10121, EC 4.2.1.59). Catalysed by 3-hydroxyacyl-[acyl-carrier-protein] dehydratase: fabZ.
(9) Enoylpimeloyl-[acp] methyl ester => Pimeloyl-[acyl-carrier protein] methyl ester. Reaction R10122. No gene is listed for this step.
(10) Pimeloyl-[acyl-carrier protein] methyl ester => Pimeloyl-[acyl-carrier protein]. Pimeloyl-[acyl-carrier protein] methyl ester + H2O <=> Pimeloyl-[acyl-carrier protein] + Methanol (R09725, EC 3.1.1.85). Catalysed by pimeloyl-[acyl-carrier protein] methyl ester esterase: STHERM_c13270.

[Further reactions]
8-Amino-7-(carboxyamino)nonanoate => Dethiobiotin. 8-Amino-7-(carboxyamino)nonanoate + ATP <=> Dethiobiotin + ADP + Orthophosphate (R12934, EC 6.3.3.3). Catalysed by dethiobiotin synthetase: STHERM_c13290.
Biotin => Biotinyl-5'-AMP. ATP + Biotin <=> Diphosphate + Biotinyl-5'-AMP (R01074, EC 6.3.4.15). Catalysed by BirA family transcriptional regulator, biotin operon repressor / biotin---[acetyl-CoA-carboxylase] ligase: STHERM_c14460, STHERM_c19990.
Biotinyl-5'-AMP => Holo-[carboxylase]. Biotinyl-5'-AMP + Apo-[carboxylase] <=> AMP + Holo-[carboxylase] (R05145, EC 6.3.4.15). Catalysed by BirA family transcriptional regulator, biotin operon repressor / biotin---[acetyl-CoA-carboxylase] ligase: STHERM_c14460, STHERM_c19990.

[Other genes on the map]
STHERM_c20440: 8-amino-7-oxononanoate synthase [K00654; EC 2.3.1.50]

Name of this pathway: Biotin metabolism - Winmispira thermophila DSM 6192
KEGG pathway sta00780
Class: Metabolism > Metabolism of cofactors and vitamins

[Modules complete in this genome]
Biotin biosynthesis, pimeloyl-ACP/CoA => biotin (M00123)
